Protoporphyrin-IX biosynthesis in Geodermatophilus sabuli

Class: Porphyrin-containing compound metabolism. Proteins placed by automatic annotation (unreviewed entries).

Sub-pathway: 5-aminolevulinate from L-glutamyl-tRNA(Glu)
Step 1 of 2: glutamyl-tRNA reductase (EC 1.2.1.70). Genes: hemA (SAMN06893097_102297, A0A285E9A9), hemA (GCU56_10080, A0A7K3W2R6)
  (S)-4-amino-5-oxopentanoate + tRNA(Glu) + NADP(+) = L-glutamyl-tRNA(Glu) + NADPH + H(+) [RHEA:12344]
Step 2 of 2: glutamate-1-semialdehyde 2,1-aminomutase (EC 5.4.3.8). Genes: hemL (SAMN06893097_102302, A0A285E952), hemL (GCU56_10055, A0A7K3W023)
  (S)-4-amino-5-oxopentanoate = 5-aminolevulinate [RHEA:14265]

Sub-pathway: coproporphyrinogen-III from 5-aminolevulinate
Step 1 of 4: porphobilinogen synthase (EC 4.2.1.24). Genes: SAMN06893097_102300 (A0A285E9F5), hemB (GCU56_10065, A0A7K3W1X5)
  2 5-aminolevulinate = porphobilinogen + 2 H2O + H(+) [RHEA:24064]
Step 4 of 4: uroporphyrinogen decarboxylase (EC 4.1.1.37). Genes: hemE (SAMN06893097_103291, A0A285EAL4), hemE (GCU56_13370, A0A7K3W2J8)
  uroporphyrinogen III + 4 H(+) = coproporphyrinogen III + 4 CO2 [RHEA:19865]
